A KEGG organism pathway
Organism: Nocardia terpenica (Prokaryotes > Bacteria > Actinomycetota > Nocardia)
Derived from the reference map by orthology, which does not show that the pathway is active here.

## Reactions
- Homogentisate => 4-Maleylacetoacetate. Homogentisate + Oxygen <=> 4-Maleylacetoacetate (R02519, EC 1.13.11.5). Catalysed by homogentisate 1,2-dioxygenase: CRH09_37630.
- 4-Fumarylacetoacetate => Fumarate + Acetoacetate. Acetoacetate + Fumarate <=> 4-Fumarylacetoacetate + H2O (R01364, EC 3.7.1.2). Catalysed by fumarylacetoacetase: fahA (CRH09_37635).
- Acrylic acid => Propenoyl-CoA. Acetyl-CoA + Acrylic acid <=> Acetate + Propenoyl-CoA (R05509, EC 2.8.3.12). Catalysed by glutaconate CoA-transferase, subunit A: CRH09_18535; glutaconate CoA-transferase, subunit B: CRH09_18540.
- Acrylamide => Acrylic acid. Acrylic acid + Ammonia <=> Acrylamide + H2O (R05551, EC 3.5.1.4). Catalysed by amidase: CRH09_02835, CRH09_08590, CRH09_10935, CRH09_23135, CRH09_23725, CRH09_23810.
- 2-Phenylacetamide => Phenylacetic acid. 2-Phenylacetamide + H2O <=> Phenylacetic acid + Ammonia (R02540, EC 3.5.1.4). Catalysed by amidase: CRH09_02835, CRH09_08590, CRH09_10935, CRH09_23135, CRH09_23725, CRH09_23810.
- Phenylacetonitrile => Phenylacetic acid. Phenylacetonitrile + 2 H2O <=> Phenylacetic acid + Ammonia (R07855, EC 3.5.5.1). Catalysed by nitrilase: CRH09_29555.

## Compounds on the reference map, across all species
Fumarate; Acetoacetate; (S)-Lactate; Acrylic acid; Homogentisate; 2-Hydroxy-2,4-pentadienoate; Phenylacetaldehyde; Lactoyl-CoA; Propenoyl-CoA; 4-Maleylacetoacetate; 4-Fumarylacetoacetate; Acrylamide; Acrylonitrile; 2-Phenylacetamide; 3-Hydroxyphenylacetate; 2-Hydroxyphenylacetate; Styrene; Styrene-cis-2,3-dihydrodiol; 3-Vinylcatechol; Phenylacetic acid; 2-Hydroxy-6-oxoocta-2,4,7-trienoate; Phenylacetonitrile; (Z)-Phenylacetaldehyde oxime; (S)-2-Phenyloxirane

Name of this pathway: Styrene degradation - Nocardia terpenica
KEGG pathway ntp00643
Class: Metabolism > Xenobiotics biodegradation and metabolism

## Related pathways
- Citrate cycle (TCA cycle); Phenylalanine metabolism; Benzoate degradation; Pyruvate metabolism; Propanoate metabolism
